Peptidyl-diphthamide biosynthesis in Smittium megazygosporum

Class: Protein modification. Proteins placed by automatic annotation (unreviewed entries).

Member: 2-(3-amino-3-carboxypropyl)histidine synthase (EC 2.5.1.108). Genes: BB560_003880 (A0A2T9ZAW0)
  L-histidyl-[translation elongation factor 2] + S-adenosyl-L-methionine = 2-[(3S)-amino-3-carboxypropyl]-L-histidyl-[translation elongation factor 2] + S-methyl-5'-thioadenosine + H(+) [RHEA:36783]
Member: diphthine methyl ester synthase (EC 2.1.1.314). Genes: BB560_006651 (A0A2T9Y2M4)
  2-[(3S)-amino-3-carboxypropyl]-L-histidyl-[translation elongation factor 2] + 4 S-adenosyl-L-methionine = diphthine methyl ester-[translation elongation factor 2] + 4 S-adenosyl-L-homocysteine + 3 H(+) [RHEA:42652]
Member. Genes: BB560_004310 (A0A2T9Z9K9)
  [3Fe-4S](1+)-[protein] + Fe(2+)-[Dph3] = [3Fe-4S](0)-[protein] + Fe(3+)-[Dph3] [RHEA:71235]
  2 [3Fe-4S](0)-[protein] + 2 Fe(2+)-[Dph3] + NADH = 2 [4Fe-4S](1+)-[protein] + 2 [Dph3] + NAD(+) + H(+) [RHEA:71239]
Other members. Genes: BB560_006972 (A0A2T9XZV7), BB560_004912 (A0A2T9Z815)
